Protein translocation > chloroplast > thylakoid membrane Tat translocation system > component cpTatC
Aegilops tauschii, MapMan bin assignment (PLAZA 5.0)

Identifier: 23.1.6.1
Parent bin: Protein translocation > chloroplast > thylakoid membrane Tat translocation system

Genes assigned to this bin (1):
- AET3Gv20457800
